Organism: Mus musculus (translated from human by orthology)

Regulation collected from pathway and interaction resources:
Signalling regulators without a cited paper, each activates [this gene product]: Pak1 [Wang]
Ar (Androgen receptor) regulates transcription of [this gene product] [HTRIdb; PMID 20610535]

Target: Nacc2
Identifier: Q9DCM7
Protein name: Nucleus accumbens-associated protein 2